Proline degradation in Candidatus Nitrosopumilus koreensis AR1

Genome GCF_000299365.1 (Nitrososphaerota); 1 of 2 orthologous groups present.

- AdhE, Succinate-semialdehyde dehydrogenase (COG1012; EC 1.2.1.16): NKOR_RS08700 (WP_014963980.1, 463 aa)
Not found in this genome: PutA (COG0506)
